Organism: Streptomyces fulvorobeus. Proteins placed by automatic annotation (unreviewed entries).

Other members. Genes: lspA (Sfulv_13640, A0A7J0C3N5)

Pathway: lipoprotein biosynthesis (signal peptide cleavage) (protein modification) in Streptomyces fulvorobeus.
